Endocytosis - Salmo trutta (river trout)
KEGG pathway stru04144
Organism: Salmo trutta (river trout) (Eukaryotes > Animals > Fishes > other Teleostei)
Genes are placed on KEGG's reference pathway by orthology. The organism may not use every step.
Class: Cellular Processes > Transport and catabolism

Endocytosis is a mechanism for cells to remove ligands, nutrients, and plasma membrane (PM) proteins, and lipids from the cell surface, bringing them into the cell interior. Transmembrane proteins entering through clathrin-dependent endocytosis (CDE) have sequences in their cytoplasmic domains that bind to the APs (adaptor-related protein complexes) and enable their rapid removal from the PM. In addition to APs and clathrin, there are numerous accessory proteins including dynamin. Depending on the various proteins that enter the endosome membrane, these cargoes are sorted to distinct destinations. Some cargoes, such as nutrient receptors, are recycled back to the PM. Ubiquitylated membrane proteins, such as activated growth-factor receptors, are sorted into intraluminal vesicles and eventually end up in the lysosome lumen via multivesicular endosomes (MVEs). There are distinct mechanisms of clathrin-independent endocytosis (CIE) depending upon the cargo and the cell type.

## Interactions and regulation (reference wiring, genes placed by orthology)
* Key: -> activation, -| inhibition, => induced expression, =| repressed expression, --- binding, -+- dissociation, ..> indirect effect, -/- lost interaction, ... state change.
* 115149427 [TGFBR1] group (115149427 [TGFBR1], 115157085 [TGFBR1], 115169694 [TGFBR1], 115195639 [TGFBR1], 115155646 [TGFBR2], 115160989 [TGFBR2], 115173307 [TGFBR2], 115176037 [TGFBR2]) phosphorylates smad3b group (smad3b, 115164783 [SMAD2], 115199870 [SMAD2], 115166794 [SMAD3])
* the complex of sh3kbp1 + sh3gl3a group (sh3gl3a, sh3glb1a, 115166901 [SH3GL], 115192579 [SH3GL], 115202282 [SH3GL]) + cbl group (cbl, cblb, 115148783 [CBL], 115154245 [CBL], 115205894 [CBL], 115177357 [CBLC], 115183336 [CBLC]) --- pdgfra group (pdgfra, fgfr3, igf1ra, 115150387 [EGFR], 115157224 [EGFR], 115169555 [EGFR], 115195550 [EGFR], 115158529 [PDGFRA], 115162870 [FGFR2], 115194075 [FGFR2], 115183113 [FGFR3], 115148813 [FGFR4], 115154282 [FGFR4], 115151978 [IGF1R], 115182685 [IGF1R], 115203659 [IGF1R])
* 115151744 [EPS15]/115169883 [EPS15]/115192496 [EPS15] --- pdgfra group
* cblb group (cbl, cblb, nedd4a, nedd4l, traf6, wwp1, 115148783 [CBL], 115154245 [CBL], 115205894 [CBL], 115177357 [CBLC], 115183336 [CBLC], 115167228 [NEDD4], 115182075 [MDM2], 115182930 [MDM2], 115203637 [TRAF6], 115150427 [RNF41], 115165663 [RNF41], 115168006 [RNF41], 115207998 [RNF41], 115150110 [ITCH], 115165833 [ITCH], 115168161 [ITCH], 115208362 [ITCH], 115171382 [SMURF], 115178351 [SMURF], 115183943 [SMURF], 115188858 [SMURF], 115188928 [SMURF], 115201867 [SMURF], 115208608 [SMURF]) ubiquitinates pdgfra group
* The complex of grk1 group (grk1, grk3, grk4, 115156610 [GRK1_7], 115161277 [GRK1_7], 115163207 [GRK1_7], 115170129 [GRK1_7], 115179507 [GRK1_7], 115206153 [GRK1_7], 115160295 [ADRBK], 115148821 [GRK4_5_6], 115154290 [GRK4_5_6], 115159791 [GRK4_5_6], 115164213 [GRK4_5_6], 115200427 [GRK4_5_6], 115203866 [GRK4_5_6]) + arrb2b group (arrb2b, arrb1, 115148944 [ARRB], 115154400 [ARRB], 115194627 [ARRB]) phosphorylates 115176945 [CCR5] group (115176945 [CCR5], 115180583 [CCR5], 115155947 [CXCR2], 115156196 [CXCR2], 115161336 [CXCR2], 115179419 [CXCR2], 115179486 [CXCR2], 115196332 [CXCR2], 115156111 [CXCR4], 115157336 [CXCR4], 115160672 [CXCR4], 115169470 [CXCR4])
* rhoab group (rhoab, 115150254 [RHOA], 115150994 [RHOA], 115165260 [RHOA], 115165905 [RHOA], 115168240 [RHOA], 115168296 [RHOA], 115208179 [RHOA]) --- il2rb group (il2rb, 115147448 [IL2RB], 115196369 [IL2RB], 115204456 [IL2RG], 115204470 [IL2RG])
* src group (src, 115150079 [SRC], 115165589 [SRC], 115208382 [SRC]) phosphorylates cav1 group (cav1, cav2, 115152327 [CAV1], 115150338 [CAV2], 115207889 [CAV2], 115208087 [CAV2], 115208088 [CAV3])
* rab11fip1b group (rab11fip1b, rab11fip5b, rab11fip5a, rab11fip1a, 115149165 [RAB11FIP1_2_5], 115153014 [RAB11FIP1_2_5], 115164525 [RAB11FIP1_2_5], 115170719 [RAB11FIP1_2_5], 115193995 [RAB11FIP1_2_5], 115206764 [RAB11FIP1_2_5]) --- 115178640 [RAB11A]/115197744 [RAB11A]/115156755 [RAB11B]
* rbsn/115166335 [RBSN] --- 115152856 [RAB4A]
* chmp7/115164550 [CHMP7] --- chmp4ba/chmp4c
* chmp4ba/chmp4c --- pdcd6ip/115175338 [PDCD6IP]

## Genes
* 115151784: 1-phosphatidylinositol-4-phosphate 5-kinase [K00889; EC 2.7.1.68]
* 115157355: 1-phosphatidylinositol-4-phosphate 5-kinase [K00889; EC 2.7.1.68]
* pip5k1ca (115158192): 1-phosphatidylinositol-4-phosphate 5-kinase [K00889; EC 2.7.1.68]
* pip5k1ba (115159602): 1-phosphatidylinositol-4-phosphate 5-kinase [K00889; EC 2.7.1.68]
* 115164381: 1-phosphatidylinositol-4-phosphate 5-kinase [K00889; EC 2.7.1.68]
* 115169454: 1-phosphatidylinositol-4-phosphate 5-kinase [K00889; EC 2.7.1.68]
* 115173112: 1-phosphatidylinositol-4-phosphate 5-kinase [K00889; EC 2.7.1.68]
* 115177447: 1-phosphatidylinositol-4-phosphate 5-kinase [K00889; EC 2.7.1.68]
* 115186869: 1-phosphatidylinositol-4-phosphate 5-kinase [K00889; EC 2.7.1.68]
* pip5k1bb (115200270): 1-phosphatidylinositol-4-phosphate 5-kinase [K00889; EC 2.7.1.68]
* 115156610: rhodopsin kinase 1-like [K00909; EC 2.7.11.14]
* 115161277: rhodopsin kinase-like [K00909; EC 2.7.11.14]
* 115163207: rhodopsin kinase 1-like [K00909; EC 2.7.11.14]
* 115170129: rhodopsin kinase 1-like [K00909; EC 2.7.11.14]
* 115179507: rhodopsin kinase-like [K00909; EC 2.7.11.14]
* grk1 (115179509): rhodopsin kinase [K00909; EC 2.7.11.14]
* 115206153: rhodopsin kinase 1-like [K00909; EC 2.7.11.14]
* 115160295: beta-adrenergic receptor kinase 2-like [K00910; EC 2.7.11.15]
* grk3 (115203881): beta-adrenergic receptor kinase 2 [K00910; EC 2.7.11.15]
* 115148967: phospholipase D2-like [K01115; EC 3.1.4.4]
* 115151868: phospholipase D1-like [K01115; EC 3.1.4.4]
* 115154424: phospholipase D2-like [K01115; EC 3.1.4.4]
* 115179121: phospholipase D1-like [K01115; EC 3.1.4.4]
* 115196210: phospholipase D1-like [K01115; EC 3.1.4.4]
* 115157244: dynamin-3-like [K01528; EC 3.6.5.5]
* dnm1a (115159552): dynamin-1 isoform X1 [K01528; EC 3.6.5.5]
* dnm1 (115204080): LOW QUALITY PROTEIN: dynamin-1 [K01528; EC 3.6.5.5]
* 115152114: GTPase HRas [K02833]
* 115197299: GTPase HRas [K02833]
* traf6 (115166780): TNF receptor-associated factor 6 [K03175; EC 2.3.2.27]
* 115203637: TNF receptor-associated factor 6 [K03175; EC 2.3.2.27]
* 115148666: heat shock cognate 70 kDa protein [K03283]
* hspa8 (115154159): heat shock cognate 71 kDa protein [K03283]
* 115163470: heat shock cognate 70 kDa protein [K03283]
* hsc70 (115164250): heat shock cognate 71 kDa protein [K03283]
* 115165335: heat shock 70 kDa protein-like [K03283]
* 115168683: heat shock 70 kDa protein isoform X1 [K03283]
* 115171104: heat shock 70 kDa protein-like [K03283]
* 115171105: heat shock 70 kDa protein-like [K03283]
* 115197763: heat shock 70 kDa protein-like [K03283]
* 115197774: heat shock 70 kDa protein-like [K03283]
* 115197784: heat shock 70 kDa protein-like [K03283]
* 115197794: heat shock 70 kDa protein [K03283]
* 115197807: heat shock 70 kDa protein [K03283]
* 115197823: heat shock 70 kDa protein [K03283]
* 115197839: LOW QUALITY PROTEIN: heat shock 70 kDa protein-like [K03283]
* 115197855: heat shock 70 kDa protein [K03283]
* 115206388: heat shock cognate 70 kDa protein [K03283]
* 115176945: C-C chemokine receptor type 5-like [K04180]
* 115180583: C-C chemokine receptor type 5-like [K04180]
* 115156111: C-X-C chemokine receptor type 4-like [K04189]
* 115157336: C-X-C chemokine receptor type 4-like [K04189]
* 115160672: C-X-C chemokine receptor type 4-like [K04189]
* 115169470: C-X-C chemokine receptor type 4-like [K04189]
* 115153707: partitioning defective protein 3 [K04237]
* 115156868: partitioning defective protein 3 [K04237]
* 115169829: partitioning defective protein 3 [K04237]
* 115150387: melanoma receptor tyrosine-protein kinase-like isoform X1 [K04361; EC 2.7.10.1]
* 115157224: epidermal growth factor receptor-like isoform X1 [K04361; EC 2.7.10.1]
* 115169555: epidermal growth factor receptor-like [K04361; EC 2.7.10.1]
* 115195550: melanoma receptor tyrosine-protein kinase-like [K04361; EC 2.7.10.1]
* 115158529: platelet-derived growth factor receptor alpha-like [K04363; EC 2.7.10.1]
* pdgfra (115192386): platelet-derived growth factor receptor alpha-like [K04363; EC 2.7.10.1]
* 115155646: TGF-beta receptor type-2-like [K04388; EC 2.7.11.30]
* 115160989: TGF-beta receptor type-2-like [K04388; EC 2.7.11.30]
* 115173307: TGF-beta receptor type-2-like [K04388; EC 2.7.11.30]
* 115176037: TGF-beta receptor type-2-like isoform X1 [K04388; EC 2.7.11.30]
* cdc42 (115150657): cell division control protein 42 homolog isoform X1 [K04393]
* 115165776: cell division control protein 42 homolog isoform X1 [K04393]
* 115168105: cell division control protein 42 homolog isoform X1 [K04393]
* 115173517: cell division control protein 42 homolog isoform X1 [K04393]
* 115175951: cell division control protein 42 homolog [K04393]
* 115177487: cell division control protein 42 homolog [K04393]
* 115185212: cell division control protein 42 homolog [K04393]
* 115188175: cell division control protein 42 homolog [K04393]
* 115148944: beta-arrestin [K04439]
* 115154400: beta-arrestin [K04439]
* 115194627: beta-arrestin [K04439]
* arrb2b (115198575): beta-arrestin [K04439]
* arrb1 (115206683): beta-arrestin [K04439]
* 115164783: mothers against decapentaplegic homolog 2 [K04500]
* 115199870: mothers against decapentaplegic homolog 2 [K04500]
* 115150254: Ras homolog gene family, member A [K04513]
* 115150994: Ras homolog gene family, member A [K04513]
* 115165260: Ras homolog gene family, member A [K04513]
* 115165905: Ras homolog gene family, member A [K04513]
* rhoab (115166252): Ras homolog gene family, member A [K04513]
* 115168240: Ras homolog gene family, member A [K04513]
* 115168296: Ras homolog gene family, member A [K04513]
* 115208179: Ras homolog gene family, member A [K04513]
* 115191849: clathrin light chain A-like isoform X1 [K04644]
* 115202182: clathrin light chain A-like isoform X1 [K04644]
* cltb (115166381): clathrin light chain B-like isoform X1 [K04645]
* 115205768: clathrin light chain B-like isoform X1 [K04645]
* cltca (115148866): clathrin heavy chain 1 isoform X1 [K04646]
* 115154329: clathrin heavy chain 1-like isoform X1 [K04646]
* 115163518: clathrin heavy chain 1-like isoform X1 [K04646]
* 115164348: clathrin heavy chain 1-like isoform X1 [K04646]
* 115200281: clathrin heavy chain 1-like isoform X1 [K04646]
* 115206427: clathrin heavy chain 1-like isoform X1 [K04646]
* 115149427: TGF-beta receptor type-1 isoform X1 [K04674; EC 2.7.11.30]
* 115157085: TGF-beta receptor type-1-like [K04674; EC 2.7.11.30]
* 115169694: TGF-beta receptor type-1-like isoform X1 [K04674; EC 2.7.11.30]
* 115195639: TGF-beta receptor type-1-like isoform X1 [K04674; EC 2.7.11.30]
* 115171382: E3 ubiquitin-protein ligase SMURF2-like isoform X1 [K04678; EC 2.3.2.26]
* 115178351: E3 ubiquitin-protein ligase SMURF2 isoform X1 [K04678; EC 2.3.2.26]
* 115183943: E3 ubiquitin-protein ligase SMURF1 isoform X1 [K04678; EC 2.3.2.26]
* 115188858: E3 ubiquitin-protein ligase SMURF1-like isoform X1 [K04678; EC 2.3.2.26]
* 115188928: E3 ubiquitin-protein ligase SMURF1-like isoform X1 [K04678; EC 2.3.2.26]
* 115201867: E3 ubiquitin-protein ligase SMURF2 [K04678; EC 2.3.2.26]
* 115208608: E3 ubiquitin-protein ligase SMURF2 isoform X1 [K04678; EC 2.3.2.26]
* zfyve9b (115151576): MAD, mothers against decapentaplegic interacting protein [K04679]
* 115157629: MAD, mothers against decapentaplegic interacting protein [K04679]
* 115158016: MAD, mothers against decapentaplegic interacting protein [K04679]
* 115159881: MAD, mothers against decapentaplegic interacting protein [K04679]
* zfyve9 (115169225): zinc finger FYVE domain-containing protein 9 [K04679]
* 115203804: MAD, mothers against decapentaplegic interacting protein [K04679]
* 115148783: E3 ubiquitin-protein ligase CBL [K04707; EC 2.3.2.27]
* 115154245: E3 ubiquitin-protein ligase CBL [K04707; EC 2.3.2.27]
* cbl (115162940): E3 ubiquitin-protein ligase CBL isoform X1 [K04707; EC 2.3.2.27]
* 115205894: E3 ubiquitin-protein ligase CBL [K04707; EC 2.3.2.27]
* 115155947: C-X-C chemokine receptor type 1-like [K05050]
* 115156196: C-X-C chemokine receptor type 2-like [K05050]
* 115161336: C-X-C chemokine receptor type 1-like [K05050]
* 115179419: C-X-C chemokine receptor type 1-like isoform X1 [K05050]
* 115179486: C-X-C chemokine receptor type 1-like [K05050]
* 115196332: C-X-C chemokine receptor type 2-like [K05050]
* 115147448: interleukin-2 receptor subunit beta-like [K05069]
* il2rb (115170931): interleukin-2 receptor subunit beta isoform X1 [K05069]
* 115196369: interleukin-2 receptor subunit beta-like isoform X1 [K05069]
* 115204456: LOW QUALITY PROTEIN: cytokine receptor common subunit gamma-like [K05070]
* 115204470: cytokine receptor common subunit gamma-like [K05070]
* 115151978: insulin-like growth factor 1 receptor [K05087; EC 2.7.10.1]
* 115182685: insulin-like growth factor 1 receptor [K05087; EC 2.7.10.1]
* igf1ra (115196778): insulin-like growth factor 1 receptor [K05087; EC 2.7.10.1]
* 115203659: insulin-like growth factor 1 receptor isoform X1 [K05087; EC 2.7.10.1]
* 115162870: fibroblast growth factor receptor 2-like isoform X1 [K05093; EC 2.7.10.1]
* 115194075: fibroblast growth factor receptor 2-like isoform X1 [K05093; EC 2.7.10.1]
* fgfr3 (115161812): fibroblast growth factor receptor 3 [K05094; EC 2.7.10.1]
* 115183113: fibroblast growth factor receptor 3-like isoform X1 [K05094; EC 2.7.10.1]
* 115148813: fibroblast growth factor receptor 4-like [K05095; EC 2.7.10.1]
* 115154282: fibroblast growth factor receptor 4-like [K05095; EC 2.7.10.1]
* 115150110: E3 ubiquitin-protein ligase Itchy [K05632; EC 2.3.2.26]
* 115165833: E3 ubiquitin-protein ligase Itchy [K05632; EC 2.3.2.26]
* 115168161: E3 ubiquitin-protein ligase Itchy [K05632; EC 2.3.2.26]
* 115208362: E3 ubiquitin-protein ligase Itchy [K05632; EC 2.3.2.26]
* wwp1 (115153498): NEDD4-like E3 ubiquitin-protein ligase WWP1 isoform X1 [K05633; EC 2.3.2.26]
* 115150079: proto-oncogene tyrosine-protein kinase Src-like isoform X1 [K05704; EC 2.7.10.2]
* 115165589: proto-oncogene tyrosine-protein kinase Src-like isoform X1 [K05704; EC 2.7.10.2]
* src (115167934): proto-oncogene tyrosine-protein kinase Src isoform X1 [K05704; EC 2.7.10.2]
* 115208382: proto-oncogene tyrosine-protein kinase Src-like isoform X1 [K05704; EC 2.7.10.2]
* git1 (115163118): ARF GTPase-activating protein GIT1 isoform X1 [K05737]
* 115206065: G protein-coupled receptor kinase interactor 1 [K05737]
* 115156783: actin-related protein 2/3 complex subunit 5-like [K05754]
* arpc5b (115158766): actin-related protein 2/3 complex subunit 5 [K05754]
* 115160001: actin-related protein 2/3 complex subunit 5-like protein [K05754]
* 115169911: actin-related protein 2/3 complex subunit 5-like [K05754]
* 115203769: actin-related protein 2/3 complex subunit 5-like protein [K05754]
* 115150547: actin-related protein 2/3 complex subunit 4 [K05755]
* 115150797: actin-related protein 2/3 complex subunit 4-like [K05755]
* 115207633: actin-related protein 2/3 complex subunit 4-like [K05755]
* arpc4 (115207862): actin-related protein 2/3 complex subunit 4 [K05755]
* 115159641: actin-related protein 2/3 complex subunit 3-B-like [K05756]
* 115204013: actin-related protein 2/3 complex subunit 3-B [K05756]
* 115171933: actin-related protein 2/3 complex subunit 1A-A-like [K05757]
* 115183487: actin-related protein 2/3 complex subunit 1B-B-like [K05757]
* 115183493: actin-related protein 2/3 complex subunit 1B-B-like [K05757]
* 115183494: actin-related protein 2/3 complex subunit 1A [K05757]
* 115183502: actin-related protein 2/3 complex subunit 1A [K05757]
* 115208606: actin-related protein 2/3 complex subunit 1A-A-like [K05757]
* arpc2 (115179808): actin-related protein 2/3 complex subunit 2 [K05758]
* 115196333: actin-related protein 2/3 complex subunit 2-A [K05758]
* 115157519: protein kinase C iota type-like [K06069; EC 2.7.11.13]
* prkci (115169297): protein kinase C iota type isoform X1 [K06069; EC 2.7.11.13]
* 115151955: partitioning defective 6 homolog alpha [K06093]
* 115165990: partitioning defective 6 homolog beta [K06093]
* 115168609: partitioning defective 6 homolog beta [K06093]
* 115173713: partitioning defective 6 homolog gamma [K06093]
* 115175767: partitioning defective 6 homolog gamma [K06093]
* 115187714: partitioning defective 6 homolog gamma [K06093]
* 115187720: partitioning defective 6 homolog gamma-like isoform X1 [K06093]
* 115196801: partitioning defective 6 homolog alpha [K06093]
* 115152327: caveolin 1 [K06278]
* cav1 (115197555): caveolin 1 [K06278]
* tfr1b (115151496): transferrin receptor 1b isoform X1 [K06503]
* 115170147: transferrin receptor protein 1 [K06503]
* 115195465: transferrin receptor protein 1-like isoform X1 [K06503]
* 115174818: cation-independent mannose-6-phosphate receptor-like isoform X1 [K06564]
* igf2r (115192936): cation-independent mannose-6-phosphate receptor-like [K06564]
* 115182075: E3 ubiquitin-protein ligase Mdm2 [K06643; EC 2.3.2.27]
* 115182930: E3 ubiquitin-protein ligase Mdm2 [K06643; EC 2.3.2.27]
* 115155518: MHC class I antigen [K06751]
* 115175905: MHC class I antigen [K06751]
* 115175916: MHC class I antigen [K06751]
* 115175918: MHC class I antigen [K06751]
* 115175919: MHC class I antigen [K06751]
* 115175920: MHC class I antigen [K06751]
* 115206560: MHC class I antigen [K06751]
* 115152856: ras-related protein Rab-4A-like [K07879]
* rab5aa (115173975): ras-related protein Rab-5A [K07887]
* 115175487: ras-related protein Rab-5A-like [K07887]
* rab5ab (115176952): ras-related protein Rab-5A [K07887]
* rab5a (115178119): ras-related protein Rab-5A [K07887]
* 115150454: ras-related protein Rab-5B-like [K07888]
* 115155571: ras-related protein Rab-5B-like [K07888]
* 115160896: ras-related protein Rab-5B-like [K07888]
* rab5c (115161258): ras-related protein Rab-5C [K07889]
* 115171112: ras-related protein Rab-5C-like [K07889]
* 115197954: ras-related protein Rab-5C-like [K07889]
* 115200986: ras-related protein Rab-5C-like [K07889]
* rab22a (115150076): Ras-related protein Rab-22 [K07891]
* 115170204: Ras-related protein Rab-22 [K07891]
* 115150549: ras-related protein rab7-like [K07897; EC 3.6.5.2]
* 115150796: ras-related protein rab7-like isoform X1 [K07897; EC 3.6.5.2]
* 115159759: ras-related protein rab7-like [K07897; EC 3.6.5.2]
* 115200108: ras-related protein Rab-7a-like [K07897; EC 3.6.5.2]
* 115203908: ras-related protein Rab-7a-like [K07897; EC 3.6.5.2]
* 115207635: ras-related protein rab7 [K07897; EC 3.6.5.2]
* 115207860: ras-related protein rab7-like [K07897; EC 3.6.5.2]
* 115151755: ras-related protein Rab-8A [K07901]
* 115157545: ras-related protein Rab-8A [K07901]
* 115158168: ras-related protein Rab-8A [K07901]
* 115169279: ras-related protein Rab-8A-like [K07901]
* 115180833: Ras-related protein Rab-10 [K07903]
* rab10 (115207530): Ras-related protein Rab-10 [K07903]
* 115178640: ras-related protein Rab-11A [K07904]
* 115197744: LOW QUALITY PROTEIN: ras-related protein Rab-11A-like [K07904]
* 115156755: ras-related protein Rab-11B-like [K07905]
* arf1 (115157194): ADP-ribosylation factor 1-like isoform X1 [K07937]
* 115171143: ADP-ribosylation factor 2 [K07937]
* arf2b (115201076): ADP-ribosylation factor 1-like [K07937]
* 115165510: ADP-ribosylation factor 3 [K07938]
* arf3a (115167851): ADP-ribosylation factor 3 [K07938]
* 115153556: ADP-ribosylation factor 4-like isoform X1 [K07939]
* 115180641: ADP-ribosylation factor 4 [K07939]
* 115169840: ADP-ribosylation factor 6-like [K07941]
* 115148821: G protein-coupled receptor kinase 6-like [K08291; EC 2.7.11.16]
* 115154290: G protein-coupled receptor kinase 6-like [K08291; EC 2.7.11.16]
* 115159791: G protein-coupled receptor kinase 6-like [K08291; EC 2.7.11.16]
* 115164213: G protein-coupled receptor kinase 5-like isoform X1 [K08291; EC 2.7.11.16]
* grk4 (115190924): G protein-coupled receptor kinase 6-like isoform X1 [K08291; EC 2.7.11.16]
* 115200427: G protein-coupled receptor kinase 5-like isoform X1 [K08291; EC 2.7.11.16]
* 115203866: G protein-coupled receptor kinase 5-like isoform X1 [K08291; EC 2.7.11.16]
* dnajc6 (115158717): DnaJ homolog subfamily C member 6 [K09526]
* 115192237: DnaJ homolog subfamily C member 6 [K09526]
* 115150992: F-actin-capping protein subunit alpha-1-like [K10364]
* 115152321: F-actin-capping protein subunit alpha-2-like [K10364]
* capza1b (115168545): F-actin-capping protein subunit alpha-1-like [K10364]
* 115197548: F-actin-capping protein subunit alpha-2 [K10364]
* 115207436: F-actin-capping protein subunit alpha-1 [K10364]
* 115150626: F-actin-capping protein subunit beta isoforms 1 and 2-like isoform X1 [K10365]
* capzb (115207787): F-actin-capping protein subunit beta isoforms 1 and 2 isoform X1 [K10365]
* 115151079: kinesin heavy chain-like isoform X1 [K10396; EC 5.6.1.3]
* 115153978: kinesin-1 heavy chain-like [K10396; EC 5.6.1.3]
* 115157476: kinesin-1 heavy chain-like isoform X1 [K10396; EC 5.6.1.3]
* kif5c (115160849): kinesin heavy chain-like [K10396; EC 5.6.1.3]
* kif5aa (115166198): kinesin heavy chain-like isoform X1 [K10396; EC 5.6.1.3]
* 115168345: kinesin heavy chain-like isoform X1 [K10396; EC 5.6.1.3]
* 115169327: kinesin-1 heavy chain isoform X1 [K10396; EC 5.6.1.3]
* 115189903: kinesin heavy chain-like [K10396; EC 5.6.1.3]
* 115195874: kinesin-1 heavy chain [K10396; EC 5.6.1.3]
* 115207181: kinesin heavy chain-like [K10396; EC 5.6.1.3]
* 115167228: E3 ubiquitin-protein ligase NEDD4-like isoform X1 [K10591; EC 2.3.2.26]
* nedd4a (115203107): E3 ubiquitin-protein ligase NEDD4 isoform X1 [K10591; EC 2.3.2.26]
* 115166901: endophilin-A3-like isoform X1 [K11247]
* 115192579: endophilin-A2-like isoform X1 [K11247]
* 115202282: endophilin-A1-like isoform X1 [K11247]
* sh3gl3a (115203414): endophilin-A3-like isoform X1 [K11247]
* sh3glb1a (115152966): endophilin-B1a [K11248]
* 115167135: AP-2 complex subunit alpha-2-like isoform X1 [K11824]
* 115148788: AP-2 complex subunit beta-1 [K11825]
* ap2b1 (115154253): AP-2 complex subunit beta-1 [K11825]
* ap2s1 (115162993): AP-2 complex subunit sigma-1 [K11827]
* 115205953: AP-2 complex subunit sigma-1 [K11827]
* 115167432: ubiquitin carboxyl-terminal hydrolase 8-like [K11839; EC 3.4.19.12]
* usp8 (115182362): ubiquitin carboxyl-terminal hydrolase 8-like isoform X1 [K11839; EC 3.4.19.12]
* 115165073: STAM-binding protein [K11866; EC 3.4.19.12]
* 115150427: E3 ubiquitin-protein ligase NRDP1 isoform X1 [K11981; EC 2.3.2.27]
* 115165663: E3 ubiquitin-protein ligase NRDP1-like [K11981; EC 2.3.2.27]
* 115168006: E3 ubiquitin-protein ligase NRDP1 [K11981; EC 2.3.2.27]
* 115207998: E3 ubiquitin-protein ligase NRDP1 [K11981; EC 2.3.2.27]
* hgs (115171914): hepatocyte growth factor-regulated tyrosine kinase substrate [K12182]
* tsg101a (115197176): ESCRT-I complex subunit TSG101 [K12183]
* 115173991: ESCRT-I complex subunit VPS28 [K12184]
* vps28 (115175500): ESCRT-I complex subunit VPS28 [K12184]
* 115148774: vacuolar protein sorting-associated protein 37D [K12185]
* vps37c (115202172): vacuolar protein sorting-associated protein 37C isoform X1 [K12185]
* 115204935: vacuolar protein sorting-associated protein 37D-like [K12185]
* snf8 (115158681): ESCRT-II complex subunit VPS22 [K12188]
* 115152866: ESCRT-II complex subunit VPS25 [K12189]
* vps25 (115201459): ESCRT-II complex subunit VPS25 [K12189]
* vps36 (115204677): ESCRT-II complex subunit VPS36 [K12190]
* chmp2a (115158731): charged multivesicular body protein 2A [K12191]
* 115201031: charged multivesicular body protein 2A [K12191]
* 115162266: charged multivesicular body protein 3 [K12193]
* chmp3 (115172552): charged multivesicular body protein 3 [K12193]
* chmp4ba (115208394): charged multivesicular body protein 4b [K12194]
* pdcd6ip (115173863): programmed cell death 6-interacting protein [K12200]
* 115175338: programmed cell death 6-interacting protein [K12200]
* sh3kbp1 (115195469): SH3 domain-containing kinase-binding protein 1 [K12470]
* 115151744: epidermal growth factor receptor substrate 15-like 1 isoform X1 [K12472]
* 115169883: uncharacterized protein LOC115169883 isoform X1 [K12472]
* 115192496: epidermal growth factor receptor substrate 15 isoform X1 [K12472]
* dab2 (115149362): disabled homolog 2 isoform X1 [K12475]
* 115159188: disabled homolog 2-like isoform X1 [K12475]
* 115162103: EH domain-containing protein 4 [K12477]
* ehd4 (115172378): EH domain-containing protein 4 [K12477]
* eea1 (115152171): early endosome antigen 1 [K12478]
* 115197367: early endosome antigen 1 [K12478]
* 115166335: rabenosyn-5 [K12481]
* rbsn (115168429): rabenosyn-5 [K12481]
* 115149165: Rab11 family-interacting protein 1/2/5 [K12484]
* 115153014: Rab11 family-interacting protein 1/2/5 [K12484]
* rab11fip1b (115159423): Rab11 family-interacting protein 1/2/5 [K12484]
* 115164525: Rab11 family-interacting protein 1/2/5 [K12484]
* rab11fip5b (115169674): Rab11 family-interacting protein 1/2/5 [K12484]
* 115170719: Rab11 family-interacting protein 1/2/5 [K12484]
* rab11fip5a (115173046): Rab11 family-interacting protein 1/2/5 [K12484]
* 115193995: Rab11 family-interacting protein 1/2/5 [K12484]
* rab11fip1a (115200122): Rab11 family-interacting protein 1/2/5 [K12484]
* 115206764: Rab11 family-interacting protein 1/2/5 [K12484]
* 115193782: stromal membrane-associated protein 1-like [K12486]
* 115159379: ARF GTPase-activating protein GIT2-like isoform X1 [K12487]
* 115199813: ARF GTPase-activating protein GIT2-like isoform X1 [K12487]
* unm_sa1614 (115151104): Arf-GAP with SH3 domain, ANK repeat and PH domain-containing protein [K12488]
* asap1a (115156498): Arf-GAP with SH3 domain, ANK repeat and PH domain-containing protein [K12488]
* asap2a (115162528): Arf-GAP with SH3 domain, ANK repeat and PH domain-containing protein [K12488]
* 115162586: Arf-GAP with SH3 domain, ANK repeat and PH domain-containing protein [K12488]
* 115172827: Arf-GAP with SH3 domain, ANK repeat and PH domain-containing protein [K12488]
* 115172887: Arf-GAP with SH3 domain, ANK repeat and PH domain-containing protein [K12488]
* 115174980: Arf-GAP with SH3 domain, ANK repeat and PH domain-containing protein [K12488]
* asap2b (115195075): Arf-GAP with SH3 domain, ANK repeat and PH domain-containing protein [K12488]
* asap1b (115195759): Arf-GAP with SH3 domain, ANK repeat and PH domain-containing protein [K12488]
* 115149987: arf-GAP with coiled-coil, ANK repeat and PH domain-containing protein 3-like isoform X1 [K12489]
* 115157958: arf-GAP with coiled-coil, ANK repeat and PH domain-containing protein 2-like isoform X1 [K12489]
* zgc:162872 (115162858): arf-GAP with coiled-coil, ANK repeat and PH domain-containing protein 2-like isoform X1 [K12489]
* acap3a (115167963): arf-GAP with coiled-coil, ANK repeat and PH domain-containing protein 3-like isoform X1 [K12489]
* acap1 (115194270): arf-GAP with coiled-coil, ANK repeat and PH domain-containing protein 1 [K12489]
* 115169596: arf-GAP with GTPase, ANK repeat and PH domain-containing protein 3-like isoform X1 [K12491]
* agap1 (115179814): arf-GAP with GTPase, ANK repeat and PH domain-containing protein 1 isoform X1 [K12491]
* 115196446: arf-GAP with GTPase, ANK repeat and PH domain-containing protein 1-like isoform X1 [K12491]
* 115150410: ADP-ribosylation factor GTPase-activating protein 1-like isoform X1 [K12492]
* 115199065: ADP-ribosylation factor GTPase-activating protein 3 isoform X1 [K12493]
* 115204059: PH and SEC7 domain-containing protein 3-like isoform X1 [K12494]
* 115168400: IQ motif and SEC7 domain-containing protein 1 isoform X1 [K12495]
* 115155442: myc box-dependent-interacting protein 1-like isoform X1 [K12562]
* 115182086: myc box-dependent-interacting protein 1-like isoform X1 [K12562]
* 115150338: caveolin-2-like [K12958]
* cav2 (115197556): caveolin-2 [K12958]
* 115207889: caveolin-2 [K12958]
* 115208087: caveolin-2 [K12958]
* 115208088: caveolin-3 [K12959]
* nedd4l (115149468): E3 ubiquitin-protein ligase NEDD4-like isoform X1 [K13305; EC 2.3.2.26]
* 115171351: riboflavin-binding protein-like [K13649]
* 115201544: riboflavin-binding protein [K13649]
* folr (115206595): folate receptor alpha-like [K13649]
* 115199944: phosphatidylinositol 4-phosphate 5-kinase-like protein 1 isoform X1 [K13712; EC 2.7.1.68]
* 115164550: charged multivesicular body protein 7 [K15053]
* chmp7 (115200095): charged multivesicular body protein 7 [K15053]
* 115152754: actin-related protein 2-A-like [K17260]
* actr2a (115178883): actin-related protein 2-A [K17260]
* 115193487: actin-related protein 2-A-like [K17260]
* 115194463: actin-related protein 2-like [K17260]
* 115198449: actin-related protein 2-like [K17260]
* 115208565: actin-related protein 2-A [K17260]
* 115165553: arf-GAP with GTPase, ANK repeat and PH domain-containing protein 2-like [K17848]
* snx2 (115167639): sorting nexin-2 [K17917]
* 115201721: sorting nexin-5-like [K17920]
* 115154880: arf-GAP with Rho-GAP domain, ANK repeat and PH domain-containing protein 1-like [K18439]
* arap2 (115198095): Arf-GAP with Rho-GAP domain, ANK repeat and PH domain-containing protein 2 [K18440]
* 115152906: cytohesin-3-like isoform X1 [K18441]
* 115153473: cytohesin-1-like isoform X1 [K18441]
* 115171458: cytohesin-3-like isoform X1 [K18441]
* cyth3b (115171656): cytohesin-3 isoform X1 [K18441]
* 115188641: cytohesin-4 [K18441]
* 115189186: cytohesin-2 [K18441]
* 115201392: cytohesin-3-like [K18441]
* 115205296: cytohesin-3 [K18441]
* 115156918: brefeldin A-inhibited guanine nucleotide-exchange protein 1-like [K18442]
* 115193844: Golgi-specific brefeldin A-resistance guanine nucleotide exchange factor 1-like isoform X1 [K18443]
* 115152062: WASH complex subunit 1 [K18461]
* wash1 (115196697): WASH complex subunit 1 [K18461]
* 115187871: WASH complex subunit 5-like isoform X1 [K18464]
* washc4 (115192687): WASH complex subunit 4 [K18465]
* vps26a (115153459): vacuolar protein sorting-associated protein 26A [K18466]
* 115154181: vacuolar protein sorting-associated protein 26B-like [K18466]
* 115163464: vacuolar protein sorting-associated protein 26B-like [K18466]
* 115167429: vacuolar protein sorting-associated protein 35 [K18468]
* vps35 (115202924): vacuolar protein sorting-associated protein 35 [K18468]
* 115156179: actin-related protein 3-like [K18584]
* 115160636: actin-related protein 3-like [K18584]
* 115179181: actin-related protein 3 [K18584]
* actr3b (115195539): actin-related protein 3B-like [K18584]
* 115196065: actin-related protein 3-like [K18584]
* 115165374: protein kinase C zeta type-like [K18952; EC 2.7.11.13]
* prkcz (115168951): protein kinase C zeta type isoform X1 [K18952; EC 2.7.11.13]
* 115181667: protrudin-like isoform X1 [K19368]
* 115177788: WAS/WASL-interacting protein family member 2-like [K19475]
* 115191025: WAS/WASL-interacting protein family member 1-like [K19475]
* cblb (115155003): E3 ubiquitin-protein ligase CBL-B isoform X1 [K22517; EC 2.3.2.27]
* 115177357: E3 ubiquitin-protein ligase CBL-C [K22518; EC 2.3.2.27]
* 115183336: E3 ubiquitin-protein ligase CBL-C [K22518; EC 2.3.2.27]
* 115166794: mothers against decapentaplegic homolog 3 [K23605]
* smad3b (115192958): mothers against decapentaplegic homolog 3 [K23605]
* si:dkey-197j19.6 (115150546): neural Wiskott-Aldrich syndrome protein-like isoform X1 [K23612]
* 115180630: neural Wiskott-Aldrich syndrome protein-like isoform X1 [K23612]
* 115192732: neural Wiskott-Aldrich syndrome protein-like [K23612]
* 115197027: neural Wiskott-Aldrich syndrome protein-like isoform X1 [K23612]
* 115198756: neural Wiskott-Aldrich syndrome protein-like isoform X1 [K23612]
* chmp4c (115195811): charged multivesicular body protein 4C [K24782]
